One subsystem of AGORA2 Leuconostoc gelidum KCTC 3527, a genome-scale metabolic model of Leuconostoc gelidum KCTC 3527, version 2.01: 4 reactions and 9 genes.
Reactions are grouped by the subsystem they have in other AGORA2 strains.

reaction | equation | compartment | EC | gene rule | PMID
glutamate racemase | D-Glutamate <=> L-glutamate | cytoplasm | 5.1.1.3 | 927691.3.1234.peg | -
ATP:L-glutamate 1-phosphotransferase | ATP + L-glutamate + proton <=> ADP + L-Glutamyl 1-phosphate | cytoplasm | - | WP_010017375.1 or WP_010016464.1 or EUI_RS0104700 or WP_010687770.1 or WP_010017197.1 or WP_010687991.1 | -
Glutamine Synthetase | ATP + L-glutamate + Ammonium => ADP + L-glutamine + proton + hydrogenphosphate | cytoplasm | 6.3.1.2 | 927691.3.1774_18.peg | -
L-Glutamate:NADP+ oxidoreductase (transaminating) | 2 L-glutamate + Nicotinamide adenine dinucleotide phosphate <=> 2-Oxoglutarate + L-glutamine + proton + Nicotinamide adenine dinucleotide phosphate - reduced | cytoplasm | 1.4.1.13 | unknown gene and EUI_RS0106615 | -

Subsystem: Glutamate metabolism